FAD biosynthesis in Cellvibrio mixtus

Class: Cofactor biosynthesis. Proteins placed by automatic annotation (unreviewed entries).

Sub-pathway: FAD from FMN
Step 1 of 1: FAD synthase (EC 2.7.7.2); riboflavin kinase (EC 2.7.1.26). Genes: CBP51_19695 (A0A266Q177)
  FMN + ATP + H(+) = FAD + diphosphate [RHEA:17237]
  riboflavin + ATP = FMN + ADP + H(+) [RHEA:14357]
